MapMan bin: Cell division > DNA replication > elongation > single-stranded-DNA binding RPA complex
Species: Oryza sativa Japonica Group
Database: MapMan bin assignment (MapMan store resource 541)
Identifier: 13.1.3.5
Parent bin: Cell division > DNA replication > elongation
Child terms with annotated genes: Cell division > DNA replication > elongation > single-stranded-DNA binding RPA complex > component RPA1 (3); Cell division > DNA replication > elongation > single-stranded-DNA binding RPA complex > component RPA2 (3); Cell division > DNA replication > elongation > single-stranded-DNA binding RPA complex > component RPA3 (1)

Cell division > DNA replication > elongation > single-stranded-DNA binding RPA complex > component RPA1 (3):
- LOC4337594 (replication protein A 70 kDa DNA-binding subunit C-like)
- LOC4332052 (replication protein A 70 kDa DNA-binding subunit B-like)
- LOC4330902 (replication protein A 70 kDa DNA-binding subunit A-like)

Cell division > DNA replication > elongation > single-stranded-DNA binding RPA complex > component RPA2 (3):
- LOC4330068 (replication protein A 32 kDa subunit B-like)
- LOC4331236 (replication protein A 32 kDa subunit A-like)
- LOC9266781 (replication protein A 32 kDa subunit C-like)

Cell division > DNA replication > elongation > single-stranded-DNA binding RPA complex > component RPA3 (1):
LOC4327706
